A KEGG organism pathway
Organism: Chryseobacterium piperi (Prokaryotes > Bacteria > Bacteroidota > Chryseobacterium)
Genes are placed on KEGG's reference pathway by orthology. The organism may not use every step.

## Genes
* CJF12_05870: peptidylprolyl isomerase [K03767; EC 5.2.1.8]

This pathway is Viral life cycle - HIV-1 - Chryseobacterium piperi.
KEGG pathway cpip03250
Class: Genetic Information Processing > Information processing in viruses
